Isopentenyl diphosphate biosynthesis via DXP pathway in Plasticicumulans acidivorans

Class: Isoprenoid biosynthesis. Proteins placed by automatic annotation (unreviewed entries).

Sub-pathway: isopentenyl diphosphate from 1-deoxy-D-xylulose 5-phosphate
Step 1 of 6: 1-deoxy-D-xylulose-5-phosphate reductoisomerase (EC 1.1.1.267). Genes: dxr (C7443_103449, A0A317MY89)
  2-C-methyl-D-erythritol 4-phosphate + NADP(+) = 1-deoxy-D-xylulose 5-phosphate + NADPH + H(+) [RHEA:13717]
Step 2 of 6: 2-C-methyl-D-erythritol 4-phosphate cytidylyltransferase (EC 2.7.7.60). Genes: ispD (C7443_103426, A0A317MX81)
  2-C-methyl-D-erythritol 4-phosphate + CTP + H(+) = 4-CDP-2-C-methyl-D-erythritol + diphosphate [RHEA:13429]
Step 3 of 6: 4-(cytidine 5'-diphospho)-2-C-methyl-D-erythritol kinase (EC 2.7.1.148). Genes: ispE (C7443_11412, A0A317MVP8)
  4-CDP-2-C-methyl-D-erythritol + ATP = 4-CDP-2-C-methyl-D-erythritol 2-phosphate + ADP + H(+) [RHEA:18437]
Step 4 of 6: 2-C-methyl-D-erythritol 2,4-cyclodiphosphate synthase (EC 4.6.1.12). Genes: ispF (C7443_103424, A0A317N2E5)
  4-CDP-2-C-methyl-D-erythritol 2-phosphate = 2-C-methyl-D-erythritol 2,4-cyclic diphosphate + CMP [RHEA:23864]
Step 5 of 6: (E)-4-hydroxy-3-methylbut-2-enyl-diphosphate synthase (flavodoxin) (EC 1.17.7.3). Genes: ispG (C7443_102130, A0A317MYH2)
  (2E)-4-hydroxy-3-methylbut-2-enyl diphosphate + oxidized [flavodoxin] + H2O + 2 H(+) = 2-C-methyl-D-erythritol 2,4-cyclic diphosphate + reduced [flavodoxin] [RHEA:43604]
Step 6 of 6: 4-hydroxy-3-methylbut-2-enyl diphosphate reductase (EC 1.17.7.4). Genes: ispH (C7443_11181, A0A317MRA8)
  isopentenyl diphosphate + 2 oxidized [2Fe-2S]-[ferredoxin] + H2O = (2E)-4-hydroxy-3-methylbut-2-enyl diphosphate + 2 reduced [2Fe-2S]-[ferredoxin] + 2 H(+) [RHEA:24488]
  dimethylallyl diphosphate + 2 oxidized [2Fe-2S]-[ferredoxin] + H2O = (2E)-4-hydroxy-3-methylbut-2-enyl diphosphate + 2 reduced [2Fe-2S]-[ferredoxin] + 2 H(+) [RHEA:24825]
